Threonine biosynthesis in Pseudofrankia inefficax EuI1c

Genome GCF_000166135.1 (Actinomycetota); 3 of 3 orthologous groups present.

- ThrB, Homoserine kinase (COG0083; EC 2.7.1.39): FRAEUI1C_RS04630 (WP_013422119.1, 403 aa)
  L-homoserine + ATP = O-phospho-L-homoserine + ADP + H(+)
- SrkA, Homoserine kinase (COG2334; EC 2.7.1.39): FRAEUI1C_RS07455 (WP_013422682.1, 293 aa), FRAEUI1C_RS18270 (WP_013424806.1, 300 aa), FRAEUI1C_RS20550 (WP_013425260.1, 360 aa), FRAEUI1C_RS23365 (WP_013425821.1, 365 aa)
  L-homoserine + ATP = O-phospho-L-homoserine + ADP + H(+)
- ThrC, Threonine synthase (COG0498; EC 4.2.3.1): FRAEUI1C_RS00700 (WP_013421348.1, 427 aa), FRAEUI1C_RS04625 (WP_013422118.1, 394 aa)
  O-phospho-L-homoserine + H2O = L-threonine + phosphate
